DUMP biosynthesis in Pseudarthrobacter phenanthrenivorans Sphe3

Class: Pyrimidine metabolism. Proteins placed by automatic annotation (unreviewed entries).

Sub-pathway: dUMP from dCTP
Step 1 of 1: dCTP deaminase (dUMP-forming) (EC 3.5.4.30). Genes: dcd (Asphe3_37280, F0M7P6)
  dCTP + 2 H2O = dUMP + NH4(+) + diphosphate [RHEA:19205]

Sub-pathway: dUMP from dCTP (dUTP route)
Step 2 of 2: dUTP diphosphatase (EC 3.6.1.23). Genes: dut (Asphe3_16100, F0M9Q9)
  dUTP + H2O = dUMP + diphosphate + H(+) [RHEA:10248]
